16bestgem Fragilariopsis cylindrus: gondoate biosynthesis (anaerobic)
Organism: Fragilariopsis cylindrus
4 reactions and 21 genes.

1. RXN-16629
   an oleoyl-[acp] + a malonyl-[acp] + H+ => an (11Z)-3-oxo-icos-11-enoyl-[acp] + a soluble [acyl-carrier protein] + CO2  (cytosol)
   Genes: (FRACYDRAFT_271240) or (FRACYDRAFT_228745) or (FRACYDRAFT_171253) or (FRACYDRAFT_260660) or (FRACYDRAFT_291592) or (FRACYDRAFT_185617)

2. RXN-16630
   an (11Z)-3-oxo-icos-11-enoyl-[acp] + NADPH + H+ => a (3R,11Z)-3-hydroxy-icos-11-enoyl-[acp] + NADP+  (cytosol)
   Genes: (FRACYDRAFT_208648) or (FRACYDRAFT_188091) or (FRACYDRAFT_223820) or (FRACYDRAFT_200536 and FRACYDRAFT_209709 and FRACYDRAFT_156363) or (FRACYDRAFT_243934)

3. RXN-16631
   a (3R,11Z)-3-hydroxy-icos-11-enoyl-[acp] => a (2E,11Z)-icosa-2,11-dienoyl-[acp] + H2O  (cytosol)
   Genes: FRACYDRAFT_232938

4. RXN-16632
   a (2E,11Z)-icosa-2,11-dienoyl-[acp] + NADH + H+ => a gondoyl-[acp] + NAD+  (cytosol)
   Genes: (FRACYDRAFT_173527) or (FRACYDRAFT_186602) or (FRACYDRAFT_232542) or (FRACYDRAFT_180818) or (FRACYDRAFT_271586) or (FRACYDRAFT_267984 and FRACYDRAFT_248431)